Beta-ketoadipate pathway in Rhodopila globiformis

Class: Aromatic compound metabolism. Proteins placed by automatic annotation (unreviewed entries).

Sub-pathway: 5-oxo-4,5-dihydro-2-furylacetate from catechol
Step 1 of 3: catechol 1,2-dioxygenase (EC 1.13.11.1). Genes: CCS01_14730 (A0A2S6NFA8)
  catechol + O2 = cis,cis-muconate + 2 H(+) [RHEA:23852]
Step 3 of 3: muconolactone Delta-isomerase (EC 5.3.3.4). Genes: CCS01_14740 (A0A2S6NF73)
  (S)-muconolactone = (4,5-dihydro-5-oxofuran-2-yl)-acetate [RHEA:12348]
